A KEGG organism pathway
Organism: Paenibacillus cellulosilyticus (Prokaryotes > Bacteria > Bacilli > Paenibacillus)
Genes are placed on KEGG's reference pathway by orthology. The organism may not use every step.

Reaction sequence 1:
Step 1: GTP => 2,5-Diamino-6-(5-phospho-D-ribosylamino)pyrimidin-4(3H)-one. GTP + 4 H2O <=> Formate + 2,5-Diamino-6-(5-phospho-D-ribosylamino)pyrimidin-4(3H)-one + 2 Orthophosphate (R00425, EC 3.5.4.25). Catalysed by GTP cyclohydrolase II: HUB94_07295; 3,4-dihydroxy 2-butanone 4-phosphate synthase / GTP cyclohydrolase II: HUB94_13755.
Step 2: 2,5-Diamino-6-(5-phospho-D-ribosylamino)pyrimidin-4(3H)-one => 5-Amino-6-(5'-phosphoribosylamino)uracil. 2,5-Diamino-6-(5-phospho-D-ribosylamino)pyrimidin-4(3H)-one + H2O <=> 5-Amino-6-(5'-phosphoribosylamino)uracil + Ammonia (R03459, EC 3.5.4.26). Catalysed by diaminohydroxyphosphoribosylaminopyrimidine deaminase / 5-amino-6-(5-phosphoribosylamino)uracil reductase: ribD (HUB94_13745).
Step 3: 5-Amino-6-(5'-phosphoribosylamino)uracil => 5-Amino-6-(5'-phospho-D-ribitylamino)uracil. 5-Amino-6-(5'-phospho-D-ribitylamino)uracil + NADP+ <=> 5-Amino-6-(5'-phosphoribosylamino)uracil + NADPH + H+ (R03458, EC 1.1.1.193). Catalysed by diaminohydroxyphosphoribosylaminopyrimidine deaminase / 5-amino-6-(5-phosphoribosylamino)uracil reductase: ribD.
Step 4: 5-Amino-6-(5'-phospho-D-ribitylamino)uracil => 5-Amino-6-(1-D-ribitylamino)uracil. 5-Amino-6-(5'-phospho-D-ribitylamino)uracil + H2O <=> 5-Amino-6-(1-D-ribitylamino)uracil + Orthophosphate (R07280, EC 3.1.3.104). Catalysed by 5-amino-6-(5-phospho-D-ribitylamino)uracil phosphatase: HUB94_21595.
Step 5: New starting compound: D-Ribulose 5-phosphate => L-3,4-Dihydroxybutan-2-one 4-phosphate. D-Ribulose 5-phosphate <=> L-3,4-Dihydroxybutan-2-one 4-phosphate + Formate (R07281, EC 4.1.99.12). Catalysed by 3,4-dihydroxy 2-butanone 4-phosphate synthase / GTP cyclohydrolase II: HUB94_13755.
Step 6: 5-Amino-6-(1-D-ribitylamino)uracil + L-3,4-Dihydroxybutan-2-one 4-phosphate => 6,7-Dimethyl-8-(D-ribityl)lumazine. 5-Amino-6-(1-D-ribitylamino)uracil + L-3,4-Dihydroxybutan-2-one 4-phosphate <=> 6,7-Dimethyl-8-(D-ribityl)lumazine + 2 H2O + Orthophosphate (R04457, EC 2.5.1.78). Catalysed by 6,7-dimethyl-8-ribityllumazine synthase: HUB94_13760.
Step 7: 6,7-Dimethyl-8-(D-ribityl)lumazine => Riboflavin. 2 6,7-Dimethyl-8-(D-ribityl)lumazine <=> Riboflavin + 5-Amino-6-(1-D-ribitylamino)uracil (R00066, EC 2.5.1.9). Catalysed by riboflavin synthase: ribE (HUB94_13750).
Step 8: Riboflavin => FMN. ATP + Riboflavin <=> ADP + FMN (R00549, EC 2.7.1.26). Catalysed by riboflavin kinase / FMN adenylyltransferase: HUB94_18515.
Step 9: FMN => FAD. ATP + FMN <=> Diphosphate + FAD (R00161, EC 2.7.7.2). Catalysed by riboflavin kinase / FMN adenylyltransferase: HUB94_18515.

Further reactions:
  Dimethylallyl phosphate + Reduced FMN => Prenylated FMNH2. Dimethylallyl phosphate + Reduced FMN <=> Prenylated FMNH2 + Orthophosphate (R11225, EC 2.5.1.129). Catalysed by flavin prenyltransferase: HUB94_14020.
  FMN => Reduced FMN. Reduced FMN + NADP+ <=> FMN + NADPH + H+ (R05706, EC 1.5.1.38). Catalysed by FMN reductase: ssuE (HUB94_05870).
  Dimethylallyl diphosphate => Dimethylallyl phosphate. Dimethylallyl diphosphate + H2O <=> Dimethylallyl phosphate + Orthophosphate (R12896, EC 3.6.1.-). Catalysed by ADP-ribose diphosphatase: HUB94_13645.
  Prenol => Dimethylallyl phosphate. Prenol + ATP <=> Dimethylallyl phosphate + ADP (R12897, EC 2.7.1.-). Catalysed by hydroxyethylthiazole kinase: thiM (HUB94_28275).

This pathway is Riboflavin metabolism - Paenibacillus cellulosilyticus.
KEGG pathway pcel00740
Class: Metabolism > Metabolism of cofactors and vitamins

Modules complete in this genome:
  Riboflavin biosynthesis, plants and bacteria, GTP => riboflavin/FMN/FAD (M00125)
